superpathway of geranylgeranyldiphosphate biosynthesis I (via mevalonate)

Organism: Beta vulgaris subsp. vulgaris
Source: SugarbeetCyc enzyme list, placed on PMN pathways by enzyme name (computationally predicted pathway/genome database)

Steps:
[trans, trans-farnesyl diphosphate biosynthesis]
1. prenyl diphosphate <=> 3-methylbut-3-en-1-yl diphosphate (EC 5.3.3.2; IPPISOM-RXN)
   enzyme: isopentenyl-diphosphate Delta-isomerase, encoded by BV8_189340_KEYU, BV4_075310_EEDO
2. prenyl diphosphate + 3-methylbut-3-en-1-yl diphosphate => geranyl diphosphate + diphosphate (EC 2.5.1.1; GPPSYN-RXN)
   enzyme: geranyl diphosphate synthase, encoded by BV8_184270_WPFR, BV1_004830_JTMY, BV4_090750_QOOO
3. geranyl diphosphate + 3-methylbut-3-en-1-yl diphosphate => (2E,6E)-farnesyl diphosphate + diphosphate (EC 2.5.1.10; FPPSYN-RXN)
   enzyme: farnesyl diphosphate synthase, encoded by BV8_184270_WPFR, BV4_090750_QOOO
   follows step 1
[geranylgeranyl diphosphate biosynthesis]
4. (2E,6E)-farnesyl diphosphate + 3-methylbut-3-en-1-yl diphosphate => geranylgeranyl diphosphate + diphosphate (EC 2.5.1.29; FARNESYLTRANSTRANSFERASE-RXN)
   enzyme: geranylgeranyl diphosphate synthase, encoded by BV7_164490_NJXP, BV9_213360_RATQ, BV6_137830_MZDA
[mevalonate pathway I]
5. 2 acetyl-CoA <=> acetoacetyl-CoA + coenzyme A (EC 2.3.1.16, 2.3.1.9; ACETYL-COA-ACETYLTRANSFER-RXN)
   enzyme: acetyl-CoA acetyltransferase, encoded by BV9_206140_TAYH, BV4_090610_TMHX, BV6_146790_IXGN
6. acetoacetyl-CoA + H2O + acetyl-CoA => H+ + coenzyme A + (S)-3-hydroxy-3-methylglutaryl-CoA (EC 2.3.3.10; HYDROXYMETHYLGLUTARYL-COA-SYNTHASE-RXN)
   enzyme: hydroxymethyl glutaryl-CoA synthase, encoded by BV5_101200_YISX
7. 2 H+ + 2 NADPH + (S)-3-hydroxy-3-methylglutaryl-CoA <=> 2 NADP+ + coenzyme A + (R)-mevalonate (EC 1.1.1.34; 1.1.1.34-RXN)
   enzyme: hydroxymethylglutaryl-CoA reductase, encoded by BV9_215930_GJZD
8. (R)-mevalonate + ATP <=> H+ + (R)-5-phosphomevalonate + ADP (EC 2.7.1.36; MEVALONATE-KINASE-RXN)
   enzyme: mevalonate kinase, encoded by BV4_081630_WCKS
9. (R)-5-phosphomevalonate + ATP <=> (R)-mevalonate diphosphate + ADP (EC 2.7.4.2; PHOSPHOMEVALONATE-KINASE-RXN)
   enzyme: phosphomevalonate kinase, encoded by BV5_107250_XOGA
10. (R)-mevalonate diphosphate + ATP => phosphate + CO2 + 3-methylbut-3-en-1-yl diphosphate + ADP (EC 4.1.1.33; DIPHOSPHOMEVALONTE-DECARBOXYLASE-RXN)
   enzyme: diphosphomevalonate decarboxylase, encoded by BV5_098340_QAMF

Genes (16): BV8_189340_KEYU, BV4_075310_EEDO, BV8_184270_WPFR, BV1_004830_JTMY, BV4_090750_QOOO, BV7_164490_NJXP, BV9_213360_RATQ, BV6_137830_MZDA, BV9_206140_TAYH, BV4_090610_TMHX, BV6_146790_IXGN, BV5_101200_YISX, BV9_215930_GJZD, BV4_081630_WCKS, BV5_107250_XOGA, BV5_098340_QAMF

Identifier: PWY-5910
Synonyms: GGPP biosynthesis
Pathway class: Diterpenoid Biosynthesis; Geranylgeranyl Diphosphate Biosynthesis
Sub-pathways: geranylgeranyl diphosphate biosynthesis; trans, trans-farnesyl diphosphate biosynthesis; mevalonate pathway I
Linked pathways: geranylgeranyl diphosphate -> geranylgeranyl diphosphate + a protein that ends with a CaaL sequence => a geranylgeranylated protein that ends with a CaaL sequence + diphosphate -> geranylgeranyl diphosphate + a protein that ends with a CaaL sequence => a geranylgeranylated protein that ends with a CaaL sequence + diphosphate
Evidence in the reference record: computational

Summary (from the reference record of this pathway):
Geranylgeranyl diphosphate (also known as geranylgeranyl pyrophosphate, or GGPP) is a crucial compound involved in the biosynthesis of a number of classes of metabolites and geranylgeranyl diphosphate is also used in posttranslational modifications of proteins (geranylgeranylation) which is important for membrane adhesion as well as the function of some proteins [PMID 11500541, 16183844]. In Arabidopsis, GGPP can be made in the cytosol, via mevalonate (depicted in this pathway), or in the plastid, via MEP, (shown in superpathway of geranylgeranyl diphosphate biosynthesis II (via MEP)). The GGPP made in these different locations has different fates. In plants, cytosolic GGPP is mainly used in the geranylgeranylation of proteins [PMID 12427975]. The GGPP synthesized in the plastids is an intermediate in the biosynthesis of essentail compounds such as chlorophylls, carotenoids, tocopherols, plastoquinones, and gibberellins [PMID 12427975], as well as a variety of secondary metabolites. GGPP may be synthesized from (2E,6E)-farnesyl diphosphate either by dedicated enzymes, such as the farnesyltranstransferase of Saccharomyces cerevisiae S288C, or by the action of polyprenyl transferases such as the solanesyl diphosphate synthase from Rhodobacter capsulatus or octaprenyl diphosphate synthase from Escherichia coli K12. It should be noted that the building blocks for (2E,6E)-farnesyl diphosphate are synthesized in different organisms by different pathways. While most eukaryotes and some bacteria use the mevalonate pathway I, most bacteria, as well as green algae utilize the methylerythritol phosphate pathway I (as described in the two superpathways superpathway of geranylgeranyldiphosphate biosynthesis I (via mevalonate) and superpathway of geranylgeranyl diphosphate biosynthesis II (via MEP)).
